Alanine, aspartate and glutamate metabolism in Candidatus Lachnocurva vaginae
Subsystem of 699240.12 (emmamglass/PATHGENN), a genome-scale metabolic model of Candidatus Lachnocurva vaginae. It holds 13 reactions and 16 genes.
The model file names no subsystems; reactions are grouped by the subsystem or pathway that their identifiers have in BiGG, VMH, KEGG or MetaCyc, so a group may be only a fragment of its pathway.
Identifiers like lre:Lreu_0199 are KEGG genes, often of other species, which seem to stand in for this genome's matching genes.

reaction | equation | compartment | EC | gene rule | PMID
rxn27867_c: Gaba Transaminase | GABA + 2-Oxoglutarate <-> 4-Oxobutanoate + L-Glutamate | cytosol | 2.6.1.19 | lre:Lreu_0199 | -
rxn32371_c: Glucosamine--Fructose-6-Phosphate Aminotransferase (Isomerizing) | L-Glutamine + D-fructose-6-phosphate <-> L-Glutamate + D-Glucosamine phosphate | cytosol | 2.6.1.16 | ert:EUR_03570 | -
rxn38029_c: ALT | 2-Oxoglutarate + L-Alanine <-> Pyruvate + L-Glutamate | cytosol | 2.6.1.2 | rto:RTO_18920 or bks:BBKW_1024 | -
rxn19827_c: L-Glutamate:NAD+ oxidoreductase (deaminating) | H2O + NAD + L-Glutamate <-> NADH + NH3 + 2-Oxoglutarate + H+ | cytosol | 1.4.1.2, 1.4.1.3, 1.4.1.4 | faa:HMPREF0389_01649 | -
rxn19836_c: Glutamate-Ammonia Ligase | ATP + NH3 + L-Glutamate -> ADP + Phosphate + L-Glutamine + H+ | cytosol | 6.3.1.2 | rho:RHOM_02515 | -
rxn30680_c: GLUN | H2O + L-Glutamine -> NH3 + L-Glutamate | cytosol | 3.5.1.2, 3.5.1.38, 6.3.5.4 | bpb:bpr_I2540 or haxi:HAALTHF_04080n | -
rxn38046_c: AS | H2O + ATP + L-Aspartate + L-Glutamine -> PPi + AMP + L-Glutamate + 2 H+ + L-Asparagine | cytosol | 6.3.5.4 | mear:Mpt1_c03330 or pmic:NW74_01805 | -
rxn30618_c: ASNN | L-Asparagine + H2O -> NH3 + L-Aspartate | cytosol | 3.5.1.1, 3.5.1.38 | lec:LGMK_02530 or frc:KX01_641 | -
rxn00348_c: Aspartate Racemase | L-Aspartate <-> D-Aspartate | cytosol | 5.1.1.13 | ibu:IB211_00147 | -
rxn00340_c: L-Aspartate:ammonia ligase (AMP-forming) | ATP + NH3 + L-Aspartate -> PPi + AMP + 2 H+ + L-Asparagine | cytosol | 6.3.1.1, 6.3.5.4 | rob:CK5_17230 | -
rxn27717_c: ARGSS | ATP + L-Aspartate + Citrulline -> PPi + AMP + 2 H+ + L-Argininosuccinate | cytosol | 6.3.4.5 | cbe:Cbei_4515 | -
rxn27716_c: 2-(Nomega-L-arginino)succinate arginine-lyase (fumarate-forming) | L-Argininosuccinate <-> L-Arginine + Fumarate | cytosol | 4.3.2.1 | phar:NCTC13077_00683 | -
rxn00347_c: L-Aspartate ammonia-lyase | L-Aspartate <-> NH3 + Fumarate | cytosol | 3.5.1.38, 4.3.1.1 | - | -

Genes: lre:Lreu_0199, ert:EUR_03570, ibu:IB211_00147, bpb:bpr_I2540, haxi:HAALTHF_04080n, lec:LGMK_02530, frc:KX01_641, rto:RTO_18920, bks:BBKW_1024, phar:NCTC13077_00683, faa:HMPREF0389_01649, rob:CK5_17230, mear:Mpt1_c03330, pmic:NW74_01805, cbe:Cbei_4515, rho:RHOM_02515